EMBL GEMs Tropicimonas sediminicola DSM 29339: Methylglyoxal Metabolism
Organism: Tropicimonas sediminicola DSM 29339
4 reactions and 7 genes.
The model file names no subsystems; reactions are grouped by the subsystem or pathway that their identifiers have in BiGG, VMH, KEGG or MetaCyc, so a group may be only a fragment of its pathway.

reaction | equation | compartment | EC | gene rule | PMID
Methylglyoxal synthase | Dihydroxyacetone phosphate -> Methylglyoxal + Phosphate | cytosol | 4.2.3.3 | WP_089234499.1 or WP_089235283.1 (can also be spontaneous) | -
Aldose reductase (methylglyoxal) | H+ + Methylglyoxal + Nicotinamide adenine dinucleotide phosphate - reduced -> Acetol + Nicotinamide adenine dinucleotide phosphate | cytosol | 1.1.1.- | WP_089230902.1 or WP_089235412.1 | -
Lactoylglutathione lyase | Reduced glutathione + Methylglyoxal -> (R)-S-Lactoylglutathione | cytosol | 4.4.1.5 | WP_089233574.1 or WP_089234314.1 | -
Hydroxyacylglutathione hydrolase | H2O + (R)-S-Lactoylglutathione -> Reduced glutathione + H+ + D-Lactate | cytosol | 3.1.2.6 | WP_089230637.1 | -